Pathway: Quorum sensing - Streptomyces noursei ZPM
KEGG pathway sall02024
Organism: Streptomyces noursei ZPM (Prokaryotes > Bacteria > Actinomycetota > Streptomyces)
The steps and any description are KEGG's general ones. This genome's genes are matched to them by orthology.
Class: Cellular Processes > Cellular community - prokaryotes

Quorum sensing (QS) is a regulatory system that allows bacteria to share information about cell density and adjust gene expression accordingly. All QS bacteria produce and release chemical signal molecules called autoinducers (AIs) that increase in concentration as a function of cell density. The most commonly studied AIs belong to one of the following three categories: acylated homoserine lactones, also referred to as AI-1, used by Gram-negative bacteria; peptide signals, used by Gram-positive bacteria; and AI-2, used by both Gram-negative and Gram-positive bacteria. QS can be divided into at least 4 steps: production of AIs by the bacterial cell; release of AIs, either actively or passively, into the surrounding environment; recognition of AIs by specific receptors; and leading to changes in gene regulation once they exceed a threshold concentration. The processes controlled by QS include virulence, competence, conjugation, antibiotic production, motility, sporulation, and biofilm formation.

## Genes
* SAZ_13925: anthranilate synthase subunit I [K01657; EC 4.1.3.27]
* SAZ_14325: phospho-2-dehydro-3-deoxyheptonate aldolase [K01626; EC 2.5.1.54]
* SAZ_14330: anthranilate synthase [K13063; EC 2.6.1.86]
* SAZ_12170: transcriptional regulator [K07667]
* SAZ_07705: glutamate decarboxylase [K01580; EC 4.1.1.15]
* SAZ_24330: glutamate decarboxylase [K01580; EC 4.1.1.15]
* SAZ_03850: amino acid permease [K20265]
* SAZ_37450: amino acid permease [K20265]
* SAZ_06350: ABC transporter substrate-binding protein [K02055]
* SAZ_08960: spermidine/putrescine ABC transporter substrate-binding protein [K02055]
* SAZ_08950: spermidine/putrescine ABC transporter permease [K02053]
* SAZ_08955: spermidine/putrescine ABC transporter permease [K02054]
* SAZ_08965: spermidine/putrescine ABC transporter ATP-binding protein [K02052]
* SAZ_13710: branched-chain amino acid ABC transporter substrate-binding protein [K01999]
* SAZ_26040: hypothetical protein [K01999]
* SAZ_13715: ABC transporter permease [K01997]
* SAZ_13720: branched-chain amino acid ABC transporter permease [K01998]
* SAZ_13725: branched-chain amino acid ABC transporter ATP-binding protein [K01995]
* SAZ_13730: amino acid ABC transporter ATPase [K01996]
* SAZ_07650: beta-lactamase [K13075; EC 3.1.1.81]
* SAZ_38280: flagellin biosynthesis protein FlgM [K20273]
* SAZ_09210: acyl-CoA synthetase [K01897; EC 6.2.1.3]
* SAZ_11455: acyl-CoA synthetase [K01897; EC 6.2.1.3]
* SAZ_14400: long-chain fatty acid--CoA ligase [K01897; EC 6.2.1.3]
* SAZ_16480: AMP-dependent synthetase [K01897; EC 6.2.1.3]
* SAZ_20700: long-chain acyl-CoA synthetase [K01897; EC 6.2.1.3]
* SAZ_33745: long-chain acyl-CoA synthetase [K01897; EC 6.2.1.3]
* SAZ_35560: acyl-CoA synthetase [K01897; EC 6.2.1.3]
* SAZ_01690: regulatory protein [K10914]
* SAZ_10745: cyclic nucleotide-binding protein [K10914]
* SAZ_24005: Crp/Fnr family transcriptional regulator [K10914]
* SAZ_41625: ToxA protein [K20331; EC 2.1.1.349]
* SAZ_41455: GTP cyclohydrolase [K01497; EC 3.5.4.25]
* SAZ_41460: hypothetical protein [K20332]
* SAZ_41465: serine/threonine protein kinase [K20333]
* SAZ_41470: serine/threonine protein kinase [K20333]
* SAZ_10060: DeoR family transcriptional regulator [K11752; EC 3.5.4.26, 1.1.1.193]
* SAZ_27875: peptide ABC transporter substrate-binding protein [K15580]
* SAZ_27880: ABC transporter permease [K15581]
* SAZ_27885: peptide ABC transporter permease [K15582]
* dppD (SAZ_27890): peptide ABC transporter ATP-binding protein [K15583]
* SAZ_27895: peptide ABC transporter ATP-binding protein [K10823]
* SAZ_05910: peptide ABC transporter substrate-binding protein [K02035]
* SAZ_11185: solute binding transport lipoprotein [K02035]
* SAZ_11190: peptide-binding protein [K02035]
* SAZ_27865: hypothetical protein [K02035]
* SAZ_27915: ABC transporter [K02035]
* SAZ_28200: ABC transporter substrate-binding protein [K02035]
* SAZ_29610: ABC transporter substrate-binding protein [K02035]
* SAZ_35800: hypothetical protein [K02035]
* SAZ_40600: peptide ABC transporter substrate-binding protein [K02035]
* SAZ_05905: peptide ABC transporter permease [K02033]
* SAZ_27910: ABC transporter permease [K02033]
* SAZ_28210: ABC transporter permease [K02033]
* SAZ_29615: ABC transporter permease [K02033]
* SAZ_35805: ABC transporter permease [K02033]
* SAZ_40595: ABC transporter permease [K02033]
* SAZ_05900: ABC transporter permease [K02034]
* SAZ_27920: ABC transporter permease [K02034]
* SAZ_28205: ABC transporter [K02034]
* SAZ_29605: peptide ABC transporter permease [K02034]
* SAZ_35810: ABC transporter permease [K02034]
* SAZ_40590: ABC transporter permease [K02034]
* SAZ_05895: peptide ABC transporter ATPase [K02031]
* SAZ_27905: peptide ABC transporter ATPase [K02031]
* SAZ_28215: ABC transporter ATP-binding protein [K02031]
* SAZ_29620: peptide ABC transporter ATPase [K02031]
* SAZ_35815: ABC transporter ATP-binding protein [K02031]
* SAZ_40585: ABC transporter ATP-binding protein [K02031]
* SAZ_27900: peptide ABC transporter ATPase [K02032]
* SAZ_29625: peptide ABC transporter ATPase [K02032]
* SAZ_35820: ABC transporter [K02032]
* SAZ_40580: ABC transporter ATP-binding protein [K02032]
* SAZ_17665: membrane protein [K03217]
* SAZ_22450: preprotein translocase subunit YidC [K03217]
* SAZ_03245: preprotein translocase subunit SecD [K12257]
* SAZ_20350: preprotein translocase subunit SecE [K03073]
* SAZ_13430: preprotein translocase subunit SecG [K03075]
* secY (SAZ_20180): preprotein translocase subunit SecY [K03076]
* SAZ_10450: hypothetical protein [K03210]
* SAZ_18290: preprotein translocase subunit SecA [K03070; EC 7.4.2.8]
* SAZ_30225: cell division protein FtsY [K03110]
* SAZ_30255: signal recognition particle [K03106; EC 3.6.5.4]
* SAZ_20805: phospholipase [K01114; EC 3.1.4.3]
